One subsystem of EMBL GEMs Niastella yeongjuensis DSM 17621, a genome-scale metabolic model of Niastella yeongjuensis DSM 17621: 6 reactions and 2 genes.
The model file names no subsystems; reactions are grouped by the subsystem or pathway that their identifiers have in BiGG, VMH, KEGG or MetaCyc, so a group may be only a fragment of its pathway.

1. Fatty acid  CoA ligase  hexadecanoate, EC 6.2.1.3
   ATP + CoA + Hexadecanoate (n-C16:0) -> AMP + Palmitoyl-CoA (n-C16:0CoA) + Diphosphate  (cytosol)
   Genes: WP_081200975.1 or WP_081202149.1

2. Fatty acid  CoA ligase  hexadecenoate
   ATP + CoA + Hexadecenoate (n-C16:1) -> AMP + Hexadecenoyl-CoA (n-C16:1CoA) + Diphosphate  (cytosol)
   Genes: WP_081202149.1

3. Fatty acid  CoA ligase  octadecanoate, EC 6.2.1.3
   ATP + CoA + Octadecanoate (n-C18:0) -> AMP + Diphosphate + Stearoyl-CoA (n-C18:0CoA)  (cytosol)
   Genes: WP_081202149.1

4. Fatty acid  CoA ligase  octadecenoate
   ATP + CoA + Octadecenoate (n-C18:1) -> AMP + Octadecenoyl-CoA (n-C18:1CoA) + Diphosphate  (cytosol)
   Genes: WP_081202149.1

5. Fatty-acid--CoA ligase
   ATP + CoA + Arachidic acid -> AMP + Diphosphate + Arachidyl coenzyme A  (cytosol)
   Genes: WP_081202149.1

6. Fatty-acid--CoA ligase (octanoate), EC 6.2.1.3
   ATP + CoA + Octanoate (n-C8:0) -> AMP + Octanoyl-CoA (n-C8:0CoA) + Diphosphate  (cytosol)
   Genes: WP_081202149.1

Genes: WP_081200975.1, WP_081202149.1

Subsystem: Fatty acid activation